USP17L12: predicted functional interactions
Reactome functional interaction network. Organism: Homo sapiens.

- USP17L12 has a predicted functional interaction (classifier score) with USP11 (0.92), USP14 (0.90), USP32 (0.90), USP4 (0.90), USP51 (0.90), USP6 (0.90).